Organism: Dioscorea dumetorum
Source: MapMan bin assignment (PLAZA 5.0)

Genes assigned to this bin (3):
- DDU642G0005
- DDU689G0102
- DDU407G0534

MapMan bin: Secondary metabolism > phenolics > flavonoid biosynthesis > polyketide/acetate pathway > 3-ketoacyl-CoA thiolase (KAT)
Identifier: 9.2.2.1.3
Parent bin: Secondary metabolism > phenolics > flavonoid biosynthesis > polyketide/acetate pathway
